Organism: Actinomadura harenae. Proteins placed by automatic annotation (unreviewed entries).

Sub-pathway: L-homoserine from L-aspartate
Step 1 of 3: aspartate kinase (EC 2.7.2.4). Genes: EBO15_00650 (A0A3M2ME44)
  L-aspartate + ATP = 4-phospho-L-aspartate + ADP [RHEA:23776]
Step 2 of 3: aspartate-semialdehyde dehydrogenase (EC 1.2.1.11). Genes: asd (EBO15_03010, A0A3M2MCN6)
  L-aspartate 4-semialdehyde + phosphate + NADP(+) = 4-phospho-L-aspartate + NADPH + H(+) [RHEA:24284]
Step 3 of 3: homoserine dehydrogenase (EC 1.1.1.3). Genes: EBO15_09215 (A0A3M2M8F7)
  L-homoserine + NAD(+) = L-aspartate 4-semialdehyde + NADH + H(+) [RHEA:15757]
  L-homoserine + NADP(+) = L-aspartate 4-semialdehyde + NADPH + H(+) [RHEA:15761]

Sub-pathway: L-methionine from L-homocysteine (MetE route)
Step 1 of 1: 5-methyltetrahydropteroyltriglutamate--homocysteine S-methyltransferase (EC 2.1.1.14). Genes: metE (EBO15_19275, A0A3M2LZ68)
  5-methyltetrahydropteroyltri-L-glutamate + L-homocysteine = tetrahydropteroyltri-L-glutamate + L-methionine [RHEA:21196]

Sub-pathway: L-methionine from L-homocysteine (MetH route)
Step 1 of 1: methionine synthase (EC 2.1.1.13). Genes: metH (EBO15_34745, A0A3M2LK34)
  (6S)-5-methyl-5,6,7,8-tetrahydrofolate + L-homocysteine = (6S)-5,6,7,8-tetrahydrofolate + L-methionine [RHEA:11172]

Pathway: L-methionine biosynthesis via de novo pathway (amino-acid biosynthesis) in Actinomadura harenae.
